Organism: Glycine max
Source: MapMan bin assignment (PLAZA 5.0)

Genes assigned to this bin (10):
- LOC100777009 (S-adenosylmethionine synthase-like)
- LOC100777770 (S-adenosylmethionine synthase 1)
- LOC100778809 (S-adenosylmethionine synthase 1)
- LOC100787994 (S-adenosylmethionine synthase)
- LOC100794248 (S-adenosylmethionine synthase 3)
- LOC100799139 (S-adenosylmethionine synthase)
- LOC100805448 (S-adenosylmethionine synthase 3)
- LOC100812341 (S-adenosylmethionine synthase 1)
- LOC100816602 (S-adenosylmethionine synthase 1)
- LOC100820392 (S-adenosylmethionine synthase)

MapMan bin: Coenzyme metabolism > S-adenosyl methionine (SAM) cycle > S-adenosyl methionine synthetase
Identifier: 7.3.1
Parent bin: Coenzyme metabolism > S-adenosyl methionine (SAM) cycle
